One subsystem of EMBL GEMs Azohydromonas lata NBRC 102462, a genome-scale metabolic model of Azohydromonas lata NBRC 102462: 6 reactions and 9 genes.
The model file names no subsystems; reactions are grouped by the subsystem or pathway that their identifiers have in BiGG, VMH, KEGG or MetaCyc, so a group may be only a fragment of its pathway.

1. Glutaminase, EC 6.3.5.5
   L-Glutamine + H2O -> L-Glutamate + Ammonium  (periplasm)
   Genes: WP_066334245.1

2. Glutamine synthetase, EC 6.3.1.2
   ATP + L-Glutamate + Ammonium -> ADP + L-Glutamine + H+ + Phosphate  (cytosol)
   Genes: WP_066335362.1 or WP_066335367.1 or WP_066339543.1

3. Glutaminase, EC 6.3.5.5
   L-Glutamine + H2O -> L-Glutamate + Ammonium  (cytosol)
   Genes: WP_066340917.1

4. Glutamate dehydrogenase  NAD, EC 1.4.1.4
   L-Glutamate + H2O + NAD+ -> 2-Oxoglutarate + H+ + NADH + Ammonium  (cytosol)
   Genes: WP_066337903.1

5. Glutamate dehydrogenase (NADP), EC 1.4.1.4
   L-Glutamate + H2O + NADP+ <-> 2-Oxoglutarate + H+ + NADPH + Ammonium  (cytosol)
   Genes: WP_066337903.1 or WP_066341605.1

6. Glutamate synthase (NADPH), EC 1.4.1.13
   2-Oxoglutarate + L-Glutamine + H+ + NADPH -> 2 L-Glutamate + NADP+  (cytosol)
   Genes: WP_066332109.1 and WP_066332115.1

Subsystem: Glutamate metabolism